# Starch and sucrose metabolism - Metallosphaera sedula DSM 5348
KEGG pathway mse00500
Organism: Metallosphaera sedula DSM 5348 (Prokaryotes > Archaea > Thermoproteota > Metallosphaera)
Projected from a reference pathway through KEGG orthologs, so not all of it need apply to this organism.
Class: Metabolism > Carbohydrate metabolism

[Reactions]
ADP-glucose => Amylose. ADP-glucose + Amylose <=> ADP + Amylose (R02421, EC 2.4.1.21). Catalysed by starch synthase: Msed_1417.
D-Glucose 1-phosphate => UDP-glucose. UTP + D-Glucose 1-phosphate <=> Diphosphate + UDP-glucose (R00289, EC 2.7.7.9). Catalysed by UTP--glucose-1-phosphate uridylyltransferase: Msed_1811.
D-Glucose + ADP-glucose => alpha,alpha-Trehalose. ADP-glucose + D-Glucose <=> alpha,alpha-Trehalose + ADP (R08946, EC 2.4.1.245). Catalysed by trehalose synthase: Msed_0129.
alpha,alpha-Trehalose => D-Glucose. alpha,alpha-Trehalose + H2O <=> 2 D-Glucose (R00010, EC 3.2.1.28). Catalysed by alpha,alpha-trehalase: Msed_1322.
D-Glucose + UDP-glucose => alpha,alpha-Trehalose. UDP-glucose + D-Glucose <=> alpha,alpha-Trehalose + UDP (R11306, EC 2.4.1.245). Catalysed by trehalose synthase: Msed_0129.
Starch <=> Dextrin + Maltose (R02112, EC 3.2.1.1). Catalysed by alpha-amylase: Msed_1418.
Maltose => D-Glucose. Maltose + H2O <=> 2 D-Glucose (R00028, EC 3.2.1.20). Catalysed by alpha-glucosidase: Msed_0911.
Maltodextrin => Maltose. Maltodextrin + H2O <=> Maltose (R11262, EC 3.2.1.1). Catalysed by alpha-amylase: Msed_1418.
Sucrose => D-Glucose + D-Fructose. Sucrose + H2O <=> D-Fructose + D-Glucose (R00801, EC 3.2.1.20). Catalysed by alpha-glucosidase: Msed_0911.

[Compounds on the reference map, across all species]
UDP-glucose; D-Glucose; D-Fructose 6-phosphate; Sucrose; D-Glucose 6-phosphate; D-Fructose; D-Glucose 1-phosphate; Cellobiose; Maltose; Isomaltose; Starch; Dextran; GDP-glucose; ADP-glucose; CDP-glucose; beta-D-Glucose 1-phosphate; alpha,alpha'-Trehalose 6-phosphate; Amylose; Dextrin; Cellulose; beta-D-Glucoside; 1,3-beta-D-Glucan; Cyclomaltodextrin; alpha,alpha-Trehalose; alpha-D-Glucose 1,6-bisphosphate; Levanbiose; Cellodextrin; Maltodextrin; Sucrose 6'-phosphate; Maltose 6'-phosphate; (2,1-beta-D-Fructosyl)n; 6-Phospho-beta-D-glucosyl-(1,4)-D-glucose; 3-Ketosucrose; Levan; 1-alpha-D-[(1->4)-alpha-D-Glucosyl](n-1)-alpha-D-glucopyranoside; Sucrose 6-phosphate; alpha-Maltose 1-phosphate

[Related pathways]
Glycolysis / Gluconeogenesis; Amino sugar and nucleotide sugar metabolism
